GMP biosynthesis in Camelus ferus

Class: Purine metabolism. Proteins placed by automatic annotation (unreviewed entries).

Sub-pathway: GMP from XMP (L-Gln route)
Step 1 of 1: GMP synthase (glutamine-hydrolyzing) (EC 6.3.5.2). Genes: GMPS (A0A8B8THC2)
  XMP + L-glutamine + ATP + H2O = GMP + L-glutamate + AMP + diphosphate + 2 H(+) [RHEA:11680]
